# Folate transport and metabolism - Streptomyces vinaceusdrappus
KEGG pathway svq04981
Organism: Streptomyces vinaceusdrappus (Prokaryotes > Bacteria > Actinomycetota > Streptomyces)
Derived from the reference map by orthology, which does not show that the pathway is active here.
Only part of this genome's gene assignments is listed here.
Class: Organismal Systems > Digestive system

Genes
* mmuM (N6Q81_27185): homocysteine S-methyltransferase [K00547; EC 2.1.1.10]
* metH (N6Q81_07705): 5-methyltetrahydrofolate--homocysteine methyltransferase [K00548; EC 2.1.1.13]
* N6Q81_24380: serine hydroxymethyltransferase [K00600; EC 2.1.2.1]
